Pathway: Arginine and proline metabolism - Bacillus sp. Y1
KEGG pathway bacq00330
Organism: Bacillus sp. Y1 (Prokaryotes > Bacteria > Bacilli > Bacillus)
The steps and any description are KEGG's general ones. This genome's genes are matched to them by orthology.
Class: Metabolism > Amino acid metabolism

Polyamine biosynthesis, arginine => agmatine => putrescine => spermidine (module M00133, complete in this genome)
1) L-Arginine => Agmatine. L-Arginine <=> Agmatine + CO2 (R00566, EC 4.1.1.19). Catalysed by arginine decarboxylase: DOE78_07380.
2) Agmatine => Putrescine. Agmatine + H2O <=> Putrescine + Urea (R01157, EC 3.5.3.11). Catalysed by agmatinase: speB (DOE78_14105), speB (DOE78_23915).
3) New starting compound: S-Adenosyl-L-methionine => S-Adenosylmethioninamine. S-Adenosyl-L-methionine + H+ <=> S-Adenosylmethioninamine + CO2 (R00178, EC 4.1.1.50). Catalysed by S-adenosylmethionine decarboxylase: DOE78_18390.
4) S-Adenosylmethioninamine + Putrescine => Spermidine. S-Adenosylmethioninamine + Putrescine <=> 5'-Methylthioadenosine + Spermidine (R01920, EC 2.5.1.16). Catalysed by spermidine synthase: DOE78_23920.

Proline metabolism (module M00972, complete in this genome)
1) L-Ornithine <=> L-Glutamate 5-semialdehyde. L-Ornithine + 2-Oxoglutarate <=> L-Glutamate 5-semialdehyde + L-Glutamate (R00667, EC 2.6.1.13). Catalysed by ornithine--oxo-acid transaminase: DOE78_10165, DOE78_20760.
2) L-Glutamate 5-semialdehyde <=> (S)-1-Pyrroline-5-carboxylate. L-Glutamate 5-semialdehyde <=> (S)-1-Pyrroline-5-carboxylate + H2O (R03314). Non-enzymatic.
3) (S)-1-Pyrroline-5-carboxylate <=> L-Proline. L-Proline + NAD+ <=> (S)-1-Pyrroline-5-carboxylate + NADH + H+ (R01248, EC 1.5.1.2). Catalysed by pyrroline-5-carboxylate reductase: DOE78_05480, proC (DOE78_12115), proC (DOE78_16600), proC (DOE78_24430). Alternatively: L-Proline + NADP+ <=> (S)-1-Pyrroline-5-carboxylate + NADPH + H+ (R01251, EC 1.5.1.2). Catalysed by pyrroline-5-carboxylate reductase: DOE78_05480, proC.
4) L-Proline => (S)-1-Pyrroline-5-carboxylate. L-Proline + Quinone <=> (S)-1-Pyrroline-5-carboxylate + Hydroquinone (R01253, EC 1.5.5.2). Catalysed by proline dehydrogenase: DOE78_10440, DOE78_21220.

Proline biosynthesis, glutamate => proline (module M00015, complete in this genome)
1) L-Glutamate => L-Glutamyl 5-phosphate. ATP + L-Glutamate <=> ADP + L-Glutamyl 5-phosphate (R00239, EC 2.7.2.11). Catalysed by glutamate 5-kinase: DOE78_24420, proB (DOE78_24435).
2) L-Glutamyl 5-phosphate => L-Glutamate 5-semialdehyde. L-Glutamate 5-semialdehyde + Orthophosphate + NADP+ <=> L-Glutamyl 5-phosphate + NADPH + H+ (R03313, EC 1.2.1.41). Catalysed by glutamate-5-semialdehyde dehydrogenase: DOE78_24415, DOE78_24440.
3) L-Glutamate 5-semialdehyde <=> (S)-1-Pyrroline-5-carboxylate. L-Glutamate 5-semialdehyde <=> (S)-1-Pyrroline-5-carboxylate + H2O (R03314). Non-enzymatic.
4) (S)-1-Pyrroline-5-carboxylate <=> L-Proline. Reaction R01251 (DOE78_05480, proC), as in step 3 of module M00972.

GABA biosynthesis, eukaryotes, putrescine => GABA (module M00135, partly present)
1) Putrescine => N-Acetylputrescine. Reaction R01156. No gene is listed for this step.
2) N-Acetylputrescine => N4-Acetylaminobutanal. N-Acetylputrescine + H2O + Oxygen <=> N4-Acetylaminobutanal + Ammonia + Hydrogen peroxide (R04025, EC 1.4.3.4). Catalysed by monoamine oxidase: DOE78_02805, DOE78_12715.
3) N4-Acetylaminobutanal => 4-Acetamidobutanoate. N4-Acetylaminobutanal + NAD+ + H2O <=> 4-Acetamidobutanoate + NADH + H+ (R05050, EC 1.2.1.3). Catalysed by aldehyde dehydrogenase (NAD+): DOE78_08980, DOE78_10560, DOE78_11680, DOE78_14500.
4) 4-Acetamidobutanoate => 4-Aminobutanoate. Reaction R01987. No gene is listed for this step.

Further reactions
- L-Glutamate 5-semialdehyde => L-Glutamate. L-Glutamate 5-semialdehyde + NADP+ + H2O <=> L-Glutamate + NADPH + H+ (R13148, EC 1.2.1.88). Catalysed by 1-pyrroline-5-carboxylate dehydrogenase: pruA (DOE78_01925), pruA (DOE78_10160), pruA (DOE78_10435).
- L-Arginine => L-Ornithine. L-Arginine + H2O <=> L-Ornithine + Urea (R00551, EC 3.5.3.1). Catalysed by arginase: rocF (DOE78_00995).
- N(omega)-Hydroxyarginine => Nitric oxide. 2 N(omega)-Hydroxyarginine + Reduced flavodoxin + 2 Oxygen <=> 2 L-Citrulline + 2 Nitric oxide + Oxidized flavodoxin + 2 H2O (R11713, EC 1.14.14.47). Catalysed by nitric-oxide synthase, bacterial: DOE78_14780.
- 4-Guanidinobutanamide => 4-Guanidinobutanoate. 4-Guanidinobutanamide + H2O <=> 4-Guanidinobutanoate + Ammonia (R03180, EC 3.5.1.4). Catalysed by amidase: DOE78_03180, DOE78_15695.
- L-Arginine => N(omega)-Hydroxyarginine. 2 L-Arginine + 2 Reduced flavodoxin + 2 Oxygen <=> 2 N(omega)-Hydroxyarginine + 2 Oxidized flavodoxin + 2 H2O (R11712, EC 1.14.14.47). Catalysed by nitric-oxide synthase, bacterial: DOE78_14780.
- 4-Aminobutyraldehyde => 4-Aminobutanoate. 4-Aminobutyraldehyde + NADP+ + H2O <=> 4-Aminobutanoate + NADPH + H+ (R01986, EC 1.2.1.3). Catalysed by aldehyde dehydrogenase (NAD+): DOE78_08980, DOE78_10560, DOE78_11680, DOE78_14500.
- 4-Aminobutyraldehyde => 4-Aminobutanoate. 4-Aminobutyraldehyde + NAD+ + H2O <=> 4-Aminobutanoate + NADH + H+ (R02549, EC 1.2.1.3). Catalysed by aldehyde dehydrogenase (NAD+): DOE78_08980, DOE78_10560, DOE78_11680, DOE78_14500.
- Putrescine => 4-Aminobutyraldehyde. Putrescine + 2-Oxoglutarate <=> 4-Aminobutyraldehyde + L-Glutamate (R01155, EC 2.6.1.82). Catalysed by putrescine aminotransferase: DOE78_21620.
- L-Glutamate 5-semialdehyde => L-Glutamate. L-Glutamate 5-semialdehyde + NAD+ + H2O <=> L-Glutamate + NADH + H+ (R00245, EC 1.2.1.88). Catalysed by 1-pyrroline-5-carboxylate dehydrogenase: pruA.
- (S)-1-Pyrroline-5-carboxylate => L-Glutamate. (S)-1-Pyrroline-5-carboxylate + NAD+ + 2 H2O <=> L-Glutamate + NADH + H+ (R00707, EC 1.2.1.88). Catalysed by 1-pyrroline-5-carboxylate dehydrogenase: pruA.
- L-1-Pyrroline-3-hydroxy-5-carboxylate => Hydroxyproline. Hydroxyproline + NAD+ <=> L-1-Pyrroline-3-hydroxy-5-carboxylate + NADH + H+ (R03291, EC 1.5.1.2). Catalysed by pyrroline-5-carboxylate reductase: DOE78_05480, proC.
- L-1-Pyrroline-3-hydroxy-5-carboxylate => Hydroxyproline. Hydroxyproline + NADP+ <=> L-1-Pyrroline-3-hydroxy-5-carboxylate + NADPH + H+ (R03293, EC 1.5.1.2). Catalysed by pyrroline-5-carboxylate reductase: DOE78_05480, proC.
- L-4-Hydroxyglutamate semialdehyde => L-erythro-4-Hydroxyglutamate. L-erythro-4-Hydroxyglutamate + NADH + H+ <=> L-4-Hydroxyglutamate semialdehyde + NAD+ + H2O (R05051, EC 1.2.1.88). Catalysed by 1-pyrroline-5-carboxylate dehydrogenase: pruA.
- L-erythro-4-Hydroxyglutamate => (4R)-4-Hydroxy-2-oxoglutarate. L-erythro-4-Hydroxyglutamate + 2-Oxoglutarate <=> (4R)-4-Hydroxy-2-oxoglutarate + L-Glutamate (R05052, EC 2.6.1.1). Catalysed by aspartate aminotransferase: DOE78_15915.
- L-erythro-4-Hydroxyglutamate => (4R)-4-Hydroxy-2-oxoglutarate. D-Aspartate + (4R)-4-Hydroxy-2-oxoglutarate <=> Oxaloacetate + L-erythro-4-Hydroxyglutamate (R05053, EC 2.6.1.21). Catalysed by D-alanine transaminase: dat (DOE78_19340).
- L-1-Pyrroline-3-hydroxy-5-carboxylate => L-erythro-4-Hydroxyglutamate. L-1-Pyrroline-3-hydroxy-5-carboxylate + NAD+ + 2 H2O <=> L-erythro-4-Hydroxyglutamate + NADH + H+ (R04444, EC 1.2.1.88). Catalysed by 1-pyrroline-5-carboxylate dehydrogenase: pruA.
- L-1-Pyrroline-3-hydroxy-5-carboxylate => L-erythro-4-Hydroxyglutamate. L-1-Pyrroline-3-hydroxy-5-carboxylate + NADP+ + 2 H2O <=> L-erythro-4-Hydroxyglutamate + NADPH + H+ (R04445, EC 1.2.1.88). Catalysed by 1-pyrroline-5-carboxylate dehydrogenase: pruA.
- Peptide => L-Proline. Peptide + H2O <=> L-Proline + Peptide (R00135, EC 3.4.11.5). Catalysed by proline iminopeptidase: DOE78_11300.

Modules complete in this genome
- Polyamine biosynthesis, arginine => agmatine => putrescine => spermidine (M00133)
- Proline biosynthesis, glutamate => proline (M00015)
- Proline degradation, proline => glutamate (M00970)
- Proline metabolism (M00972)
